Organism: Secale cereale
Source: MapMan bin assignment (PLAZA 5.0)

Genes assigned to this bin (7):
GWHGASIY017726, GWHGASIY026475, GWHGASIY043444, GWHGASIY041873, GWHGASIY009522, GWHGASIY002040, GWHGASIY034033

MapMan bin: Cell wall organisation > cutin and suberin > cutin polyester biosynthesis > cutin synthase (CD)
Identifier: 21.9.5.2
Parent bin: Cell wall organisation > cutin and suberin > cutin polyester biosynthesis
